A KEGG organism pathway
Organism: Malassezia restricta (Eukaryotes > Fungi > Basidiomycetes > Malasseziomycetes)
Genes are placed on KEGG's reference pathway by orthology. The organism may not use every step.

Genes:
  MRET_0298: casein kinase II subunit beta [K03115]
  MRET_1785: casein kinase II subunit beta [K03115]
  MRET_1655: casein kinase II subunit alpha [K03097; EC 2.7.11.1]
  MRET_3981: U3 small nucleolar RNA-associated protein 22 [K14544]
  MRET_4054: ribosomal RNA-processing protein 7 [K14545]
  MRET_2684: U3 small nucleolar RNA-associated protein 5 [K14546]
  MRET_0266: U3 small nucleolar RNA-associated protein 4 [K14548]
  MRET_2199: U3 small nucleolar RNA-associated protein 15 [K14549]
  MRET_2286: U3 small nucleolar RNA-associated protein 10 [K14550]
  MRET_0246: NET1-associated nuclear protein 1 (U3 small nucleolar RNA-associated protein 17) [K14552]
  MRET_3031: U3 small nucleolar RNA-associated protein 18 [K14553]
  MRET_0959: U3 small nucleolar RNA-associated protein 21 [K14554]
  MRET_3807: U3 small nucleolar RNA-associated protein 13 [K14555]
  MRET_3035: U3 small nucleolar RNA-associated protein 12 [K14556]
  MRET_1183: U3 small nucleolar RNA-associated protein 6 [K14557]
  MRET_0961: periodic tryptophan protein 2 [K14558]
  MRET_0543: U3 small nucleolar RNA-associated protein MPP10 [K14559]
  MRET_0187: U3 small nucleolar ribonucleoprotein IMP3 [K14560]
  MRET_1358: U3 small nucleolar ribonucleoprotein IMP4 [K14561]
  MRET_1648: rRNA 2'-O-methyltransferase fibrillarin [K14563; EC 2.1.1.-]
  MRET_1519: nucleolar protein 56 [K14564]
  MRET_1092: nucleolar protein 58 [K14565]
  MRET_0023: U4/U6 small nuclear ribonucleoprotein SNU13 [K12845]
  MRET_1469: H/ACA ribonucleoprotein complex subunit 4 [K11131; EC 5.4.99.-]
  MRET_3527: H/ACA ribonucleoprotein complex subunit 2 [K11129]
  MRET_0700: H/ACA ribonucleoprotein complex subunit 1 [K11128]
  MRET_3489: H/ACA ribonucleoprotein complex subunit 3 [K11130]
  MRET_3101: U3 small nucleolar RNA-associated protein 24 [K14566]
  MRET_3635: U3 small nucleolar RNA-associated protein 14 [K14567]
  MRET_0216: rRNA small subunit pseudouridine methyltransferase Nep1 [K14568; EC 2.1.1.260]
  MRET_1736: ribosome biogenesis protein BMS1 [K14569]
  MRET_3754: N-acetyltransferase 10 [K14521; EC 2.3.1.-]
  MRET_1528: RNA 3'-terminal phosphate cyclase-like protein [K11108]
  MRET_1774: ribonuclease P/MRP protein subunit POP1 [K01164; EC 3.1.26.5]
  MRET_3466: ribonuclease P/MRP protein subunit POP3 [K14522; EC 3.1.26.5]
  MRET_2420: ribonuclease P protein subunit POP4 [K03538; EC 3.1.26.5]
  MRET_3888: ribonuclease P/MRP protein subunit POP5 [K03537; EC 3.1.26.5]
  MRET_0328: ribonuclease P/MRP protein subunit RPP1 [K03539; EC 3.1.26.5]
  MRET_0312: ribonucleases P/MRP protein subunit RPP40 [K14530; EC 3.1.26.5]
  MRET_0525: RNA exonuclease 1 [K14570; EC 3.1.-.-]
  MRET_2490: oligoribonuclease [K13288; EC 3.1.-.-]
  MRET_4129: 5'-3' exoribonuclease 1 [K12618; EC 3.1.13.-]
  MRET_0181: 5'-3' exoribonuclease 2 [K12619; EC 3.1.13.-]
  MRET_4086: nucleolar GTP-binding protein [K06943]
  MRET_2274: nuclear GTP-binding protein [K14537]
  MRET_2275: nuclear GTP-binding protein [K14537]
  MRET_0676: nuclear GTP-binding protein [K14538]
  MRET_0694: nuclear GTP-binding protein [K14538]
  MRET_4065: ribosome biogenesis ATPase [K14571]
  MRET_0958: midasin [K14572]
  MRET_2958: nucleolar protein 4 [K14573]
  MRET_3918: RNA-binding protein NOB1 [K11883]
  MRET_1272: casein kinase I [K14758; EC 2.7.11.1]
  MRET_3576: GTP-binding nuclear protein Ran [K07936]
  MRET_0583: exportin-1 [K14290]
  MRET_0461: nonsense-mediated mRNA decay protein 3 [K07562]
  MRET_1081: poly(A) RNA binding protein involved in nuclear mRNA export [K14284]
  MRET_0059: NTF2-related export protein 1/2 [K14285]
  MRET_3640: translation initiation factor 6 [K03264]
  MRET_3400: ribosome maturation protein SDO1 [K14574]
  MRET_3938: ribosome assembly protein 1 [K14536; EC 3.6.5.-]
  MRET_2006: large subunit GTPase 1 [K14539; EC 3.6.1.-]
  MRET_3436: AAA family ATPase [K14575]
  MRET_2086: adenylate kinase [K18532; EC 2.7.4.3]
  MRET_1749: RIO kinase 1 [K07178; EC 2.7.11.1]
  MRET_1934: RIO kinase 2 [K07179; EC 2.7.11.1]
  MRET_r0002: 18S ribosomal RNA [K01979]
  MRET_r0006: 18S ribosomal RNA [K01979]
  MRET_r0010: 18S ribosomal RNA [K01979]
  MRET_r0014: 18S ribosomal RNA [K01979]
  MRET_r0018: 18S ribosomal RNA [K01979]
  MRET_r0022: 18S ribosomal RNA [K01979]
  MRET_r0026: 18S ribosomal RNA [K01979]
  MRET_r0003: 5.8S ribosomal RNA [K01986]
  MRET_r0007: 5.8S ribosomal RNA [K01986]
  MRET_r0011: 5.8S ribosomal RNA [K01986]
  MRET_r0015: 5.8S ribosomal RNA [K01986]
  MRET_r0019: 5.8S ribosomal RNA [K01986]
  MRET_r0023: 5.8S ribosomal RNA [K01986]
  MRET_r0027: 5.8S ribosomal RNA [K01986]
  MRET_r0004: 28S ribosomal RNA [K01982]
  MRET_r0008: 28S ribosomal RNA [K01982]
  MRET_r0012: 28S ribosomal RNA [K01982]
  MRET_r0016: 28S ribosomal RNA [K01982]
  MRET_r0020: 28S ribosomal RNA [K01982]
  MRET_r0024: 28S ribosomal RNA [K01982]
  MRET_r0028: 28S ribosomal RNA [K01982]
  MRET_r0001: 5S ribosomal RNA [K01981]
  MRET_r0005: 5S ribosomal RNA [K01981]
  MRET_r0009: 5S ribosomal RNA [K01981]
  MRET_r0013: 5S ribosomal RNA [K01981]
  MRET_r0017: 5S ribosomal RNA [K01981]
  MRET_r0021: 5S ribosomal RNA [K01981]
  MRET_r0025: 5S ribosomal RNA [K01981]
  MRET_r0029: 5S ribosomal RNA [K01981]

The pathway described above: Ribosome biogenesis in eukaryotes - Malassezia restricta
KEGG pathway mrt03008
Class: Genetic Information Processing > Translation
